477955 targets
Arabidopsis lyrata, PlantRegMap

Method: promoter motif matches that lie in conserved elements or pass the FunTFBS conservation filter

Targets with a functional binding site (FunTFBS) (27):
928725, 491515, 476271, 945942, 480012, 482645, 944745, 937361, 328325, 351109, 488897, 476936, 938764, 940884, 494408, 485584, 472264, 947004, 485372, 486463, 916237, 935100, 924910, 942806, 480837,
935419, 474364

Targets with a motif in a conserved element (93):
320214, 933315, 482809, 483184, 479931, 480993, 474873, 948378, 941530, 488901, 947570, 944298, 473945, 492175, 494221, 949199, 899140, 470071, 912699, 896116, 929201, 319258, 488280, 491060, 471848,
482810, 927497, 940535, 349540, 926155, 477668, 490886, 489795, 917547, 921153, 471442, 481776, 474434, 924778, 314229, 485364, 921722, 493799, 490353, 927275, 494832, 947943, 945436, 481901, 903674,
489583, 489582, 943735, 473228, 492267, 494148, 479057, 937305, 887452, 944970, 493559, 481209, 478337, 941552, 486550, 492268, 477561, 476239, 936287, 943173, 888153, 492635, 490351, 328786, 935712,
908702, 475199, 924423, 472410, 913737, 320706, 477417, 890380, 329078, 487581, 494831, 915224, 478325, 482583, 336188, 918741, 478110, 473537
